Pathway: O-Antigen nucleotide sugar biosynthesis - Campylobacter helveticus
KEGG pathway chv00541
Organism: Campylobacter helveticus (Prokaryotes > Bacteria > Campylobacterota > Campylobacter)
Genes are placed on KEGG's reference pathway by orthology. The organism may not use every step.
Class: Metabolism > Glycan biosynthesis and metabolism

[CMP-Pse5Ac7Ac biosynthesis, UDP-GlcNAc => CMP-Pse5Ac7Ac (module M01007, complete in this genome)]
(1) UDP-N-acetyl-alpha-D-glucosamine => UDP-2-acetamido-2,6-dideoxy-beta-L-arabino-hexos-4-ulose. UDP-N-acetyl-alpha-D-glucosamine <=> UDP-2-acetamido-2,6-dideoxy-beta-L-arabino-hexos-4-ulose + H2O (R09697, EC 4.2.1.115). Catalysed by UDP-N-acetylglucosamine 4,6-dehydratase: pseB (CHELV3228_0315).
(2) UDP-2-acetamido-2,6-dideoxy-beta-L-arabino-hexos-4-ulose => UDP-4-amino-4,6-dideoxy-N-acetyl-beta-L-altrosamine. UDP-4-amino-4,6-dideoxy-N-acetyl-beta-L-altrosamine + 2-Oxoglutarate <=> UDP-2-acetamido-2,6-dideoxy-beta-L-arabino-hexos-4-ulose + L-Glutamate (R09825, EC 2.6.1.92). Catalysed by UDP-4-amino-4,6-dideoxy-L-N-acetyl-beta-L-altrosamine transaminase: pseC (CHELV3228_0314).
(3) UDP-4-amino-4,6-dideoxy-N-acetyl-beta-L-altrosamine => UDP-2,4-bis(acetamido)-2,4,6-trideoxy-beta-L-altropyranose. UDP-4-amino-4,6-dideoxy-N-acetyl-beta-L-altrosamine + Acetyl-CoA <=> UDP-2,4-bis(acetamido)-2,4,6-trideoxy-beta-L-altropyranose + CoA (R09842, EC 2.3.1.202). Catalysed by UDP-4-amino-4,6-dideoxy-N-acetyl-beta-L-altrosamine N-acetyltransferase: pseH (CHELV3228_1545).
(4) UDP-2,4-bis(acetamido)-2,4,6-trideoxy-beta-L-altropyranose => 2,4-Bis(acetamido)-2,4,6-trideoxy-beta-L-altropyranose. UDP-2,4-bis(acetamido)-2,4,6-trideoxy-beta-L-altropyranose + H2O <=> 2,4-Bis(acetamido)-2,4,6-trideoxy-beta-L-altropyranose + UDP (R09834, EC 3.6.1.57). Catalysed by UDP-2,4-diacetamido-2,4,6-trideoxy-beta-L-altropyranose hydrolase: pseG (CHELV3228_1546).
(5) 2,4-Bis(acetamido)-2,4,6-trideoxy-beta-L-altropyranose => Pseudaminic acid. 2,4-Bis(acetamido)-2,4,6-trideoxy-beta-L-altropyranose + Phosphoenolpyruvate + H2O <=> Pseudaminic acid + Orthophosphate (R09841, EC 2.5.1.97). Catalysed by pseudaminic acid synthase: pseI (CHELV3228_0385).
(6) Pseudaminic acid => CMP-pseudaminic acid. Pseudaminic acid + CTP <=> CMP-pseudaminic acid + Diphosphate (R09843, EC 2.7.7.81). Catalysed by pseudaminic acid cytidylyltransferase: pseF (CHELV3228_1547).

[dTDP-L-Rha biosynthesis, Glc-1P => dTDP-L-Rha (module M00793, partly present)]
(1) D-Glucose 1-phosphate => dTDP-glucose. dTTP + D-Glucose 1-phosphate <=> Diphosphate + dTDP-glucose (R02328, EC 2.7.7.24). Catalysed by glucose-1-phosphate thymidylyltransferase: CHELV3228_0511.
(2) dTDP-glucose => dTDP-4-oxo-6-deoxy-D-glucose. dTDP-glucose <=> dTDP-4-oxo-6-deoxy-D-glucose + H2O (R06513, EC 4.2.1.46). Catalysed by dTDP-glucose 4,6-dehydratase: CHELV3228_0512.
(3) dTDP-4-oxo-6-deoxy-D-glucose <=> dTDP-4-dehydro-beta-L-rhamnose (R06514, EC 5.1.3.13). Catalysed by dTDP-4-dehydrorhamnose 3,5-epimerase: CHELV3228_0211.
(4) dTDP-4-dehydro-beta-L-rhamnose => dTDP-L-rhamnose. Reaction R02777. No gene is listed for this step.

[Further reactions]
* UDP-N-acetyl-alpha-D-glucosamine => UDP-2-acetamido-4-dehydro-2,6-dideoxyglucose. UDP-N-acetyl-alpha-D-glucosamine <=> UDP-2-acetamido-4-dehydro-2,6-dideoxyglucose + H2O (R10266, EC 4.2.1.135). Catalysed by UDP-N-acetylglucosamine 4,6-dehydratase: pglF (CHELV3228_0575).
* GDP-4-dehydro-6-deoxy-D-mannose => GDP-4-amino-4,6-dideoxy-alpha-D-mannose. GDP-4-amino-4,6-dideoxy-alpha-D-mannose + 2-Oxoglutarate <=> GDP-4-dehydro-6-deoxy-D-mannose + L-Glutamate (R10460, EC 2.6.1.102). Catalysed by perosamine synthetase: legC (CHELV3228_1647).
* GDP-4-dehydro-6-deoxy-D-mannose => GDP-L-fucose. GDP-L-fucose + NADP+ <=> GDP-4-dehydro-6-deoxy-D-mannose + NADPH + H+ (R05692, EC 1.1.1.271). Catalysed by GDP-L-fucose synthase: CHELV3228_0212.
* D-Glucose 1-phosphate <=> UDP-glucose. UTP + D-Glucose 1-phosphate <=> Diphosphate + UDP-glucose (R00289, EC 2.7.7.9). Catalysed by UTP--glucose-1-phosphate uridylyltransferase: galU (CHELV3228_1819).
* N-Acetyl-alpha-D-glucosamine 1-phosphate => UDP-N-acetyl-alpha-D-glucosamine. UTP + N-Acetyl-alpha-D-glucosamine 1-phosphate <=> Diphosphate + UDP-N-acetyl-alpha-D-glucosamine (R00416, EC 2.7.7.23). Catalysed by bifunctional UDP-N-acetylglucosamine pyrophosphorylase / glucosamine-1-phosphate N-acetyltransferase: glmU (CHELV3228_0877).

[Other genes on the map]
* gne (CHELV3228_0549): UDP-GlcNAc/Glc 4-epimerase [K01784; EC 5.1.3.2]
* CHELV3228_0207: UDP-galactopyranose mutase [K01854; EC 5.4.99.9]

[Modules complete in this genome]
* CMP-KDO biosynthesis, ribulose-5P => CMP-KDO (M00063)
* ADP-LDmanHep biosynthesis, sedoheptulose-7P => ADP-LDmanHep (M00064)
* GDP-DDmanHep biosynthesis, sedoheptulose-7P => GDP-DDmanHep (M01028)
* CMP-Pse5Ac7Ac biosynthesis, UDP-GlcNAc => CMP-Pse5Ac7Ac (M01007)
* UDP-BacNAc4NAc biosynthesis, UDP-GlcNAc => UDP-BacNAc4NAc (M01010)
* CMP-Leg5Ac7Ac biosynthesis, UDP-BacNAc4NAc => CMP-Leg5Ac7Ac (M01011)
